Galactose metabolism - Chryseobacterium joostei
KEGG pathway cjt00052
Organism: Chryseobacterium joostei (Prokaryotes > Bacteria > Bacteroidota > Chryseobacterium)
The steps and any description are KEGG's general ones. This genome's genes are matched to them by orthology.
Class: Metabolism > Carbohydrate metabolism

Reactions
UDP-alpha-D-galactose <=> UDP-glucose. UDP-glucose <=> UDP-alpha-D-galactose (R00291, EC 5.1.3.2). Catalysed by UDP-glucose 4-epimerase: galE (EG359_00245), EG359_16330.
D-Tagatose 6-phosphate <=> D-Tagatose 1,6-bisphosphate. D-Tagatose 6-phosphate + ATP <=> D-Tagatose 1,6-bisphosphate + ADP (R03236, EC 2.7.1.11). Catalysed by 6-phosphofructokinase 1: pfkA (EG359_11080); 6-phosphofructokinase 2: EG359_06580.
D-Tagatose 6-phosphate <=> D-Tagatose 1,6-bisphosphate. CTP + D-Tagatose 6-phosphate <=> CDP + D-Tagatose 1,6-bisphosphate (R03237, EC 2.7.1.11). Catalysed by 6-phosphofructokinase 1: pfkA; 6-phosphofructokinase 2: EG359_06580.
D-Tagatose 6-phosphate <=> D-Tagatose 1,6-bisphosphate. UTP + D-Tagatose 6-phosphate <=> UDP + D-Tagatose 1,6-bisphosphate (R03238, EC 2.7.1.11). Catalysed by 6-phosphofructokinase 1: pfkA; 6-phosphofructokinase 2: EG359_06580.
D-Tagatose 6-phosphate <=> D-Tagatose 1,6-bisphosphate. ITP + D-Tagatose 6-phosphate <=> IDP + D-Tagatose 1,6-bisphosphate (R03239, EC 2.7.1.11). Catalysed by 6-phosphofructokinase 1: pfkA; 6-phosphofructokinase 2: EG359_06580.
alpha-D-Glucose <=> alpha-D-Glucose 6-phosphate. ATP + alpha-D-Glucose <=> ADP + alpha-D-Glucose 6-phosphate (R01786, EC 2.7.1.2). Catalysed by glucokinase: EG359_21130; glucokinase: EG359_14140.
D-Glucose 1-phosphate <=> alpha-D-Glucose 6-phosphate (R00959, EC 5.4.2.2). Catalysed by phosphoglucomutase: EG359_03800.
